MapMan bin: Lipid metabolism > lipid degradation > phospholipase activities > phospholipase D activities > phospholipase D (PLD-delta)
Species: Asparagus officinalis
Database: MapMan bin assignment (PLAZA 5.0)
Identifier: 5.7.2.4.3
Parent bin: Lipid metabolism > lipid degradation > phospholipase activities > phospholipase D activities

Genes assigned to this bin (2):
- evm.TU.AsparagusV1_07.1000.V1.1
- evm.TU.AsparagusV1_10.156.V1.1
